One subsystem of EMBL GEMs Arenibacter algicola SMS7, a genome-scale metabolic model of Arenibacter algicola SMS7: 3 reactions.
The model file names no subsystems; reactions are grouped by the subsystem or pathway that their identifiers have in BiGG, VMH, KEGG or MetaCyc, so a group may be only a fragment of its pathway.

1. PLIPA1E160, EC 3.1.1.32
   H2O + Phosphatidylethanolamine (dihexadecanoyl, n-C16:0) → 2-Acyl-sn-glycero-3-phosphoethanolamine (n-C16:0) + H+ + Hexadecanoate (n-C16:0)  (cytosol)

2. PLIPA1E180, EC 3.1.1.32
   H2O + Phosphatidylethanolamine (dioctadecanoyl, n-C18:0) → 2-Acyl-sn-glycero-3-phosphoethanolamine (n-C18:0) + H+ + Octadecanoate (n-C18:0)  (cytosol)

3. FAS200
   3 H+ + Malonyl-CoA + 2 Nicotinamide adenine dinucleotide phosphate - reduced + Octadecanoate (n-C18:0) → CO2 + Coenzyme A + H2O + 2 Nicotinamide adenine dinucleotide phosphate + Arachidic acid  (cytosol)

Subsystem: Fatty Acid Metabolism